A KEGG organism pathway
Organism: Alistipes putredinis (Prokaryotes > Bacteria > Bacteroidota > Alistipes)
Derived from the reference map by orthology, which does not show that the pathway is active here.

[Reactions]
- Enzyme N6-(dihydrolipoyl)lysine <=> Enzyme N6-(lipoyl)lysine. Enzyme N6-(dihydrolipoyl)lysine + NAD+ <=> Enzyme N6-(lipoyl)lysine + NADH + H+ (R07618, EC 1.8.1.4). Catalysed by dihydrolipoyl dehydrogenase: L6V35_04595.
- Acetyl phosphate <=> Acetate. ATP + Acetate <=> ADP + Acetyl phosphate (R00315, EC 2.7.2.1). Catalysed by acetate kinase: L6V35_03385.
- Oxaloacetate <=> Phosphoenolpyruvate. ATP + Oxaloacetate <=> ADP + Phosphoenolpyruvate + CO2 (R00341, EC 4.1.1.49). Catalysed by phosphoenolpyruvate carboxykinase (ATP): pckA (L6V35_05320).
- Acetaldehyde <=> Acetate. Acetaldehyde + NAD+ + H2O <=> Acetate + NADH + H+ (R00710, EC 1.2.1.3). Catalysed by aldehyde dehydrogenase (NAD+): L6V35_09765, L6V35_09770.
- (R)-S-Lactoylglutathione => (R)-Lactate. (R)-S-Lactoylglutathione + H2O <=> Glutathione + (R)-Lactate (R01736, EC 3.1.2.6). Catalysed by hydroxyacylglutathione hydrolase: L6V35_04820.

Name of this pathway: Pyruvate metabolism - Alistipes putredinis
KEGG pathway aput00620
Class: Metabolism > Carbohydrate metabolism
